Coenzyme A biosynthesis in Bacteroides thetaiotaomicron VPI-5482

Class: Cofactor biosynthesis. Proteins placed by automatic annotation (unreviewed entries).

Sub-pathway: CoA from (R)-pantothenate
Step 3 of 5: phosphopantothenoylcysteine decarboxylase (EC 4.1.1.36); phosphopantothenate--cysteine ligase (CTP) (EC 6.3.2.5). Genes: coaBC (BT_1362, Q8A812)
  N-[(R)-4-phosphopantothenoyl]-L-cysteine + H(+) = (R)-4'-phosphopantetheine + CO2 [RHEA:16793]
  (R)-4'-phosphopantothenate + L-cysteine + CTP = N-[(R)-4-phosphopantothenoyl]-L-cysteine + CMP + diphosphate + H(+) [RHEA:19397]
